Primary focal segmental glomerulosclerosis (FSGS)
Organism: Pan troglodytes. WikiPathways WP2572.
This pathway was inferred from Homo sapiens pathway WP2572.gpml (WP2572_r138682) with a 97.0% conversion rate.
Classified as: focal segmental glomerulosclerosis; kidney failure pathway; glomerular capillary endothelial cell; glomerular visceral epithelial cell

Primary or idiopathic focal segmental glomerulosclerosis (FSGS) is a cause of nephrotic syndrome in children and adolescents.  It is also an important cause of end stage renal disease in adults. FSGS is mainly associated with foot process effacement, proliferation of mesangial, endothelial and epithelial cells in the early stages followed by collapse of glomerular capillaries leading to scarring. It may lead to dramatic manifestations such as proteinuria, hypoaluminemia, and hypertension. Also, there are many inheritable genetic abnormalities that can cause podocyte damage of FSGS caused by mutations in proteins that are important for podocyte function. The genes include CD2AP, MYO1E, WNT1, and LAMB2.
On the far left, the diagram illustrates molecular interactions between a normal podocyte and matrix interactions. ACTN4 and SYNPO and DAG1 interacting with AGRN associate with the actin cytoskeleton; these actin associated proteins might play a role in maintaining podocyte and GBM architecture. DAG1 binds to UTRN, which in turn binds an actin filament, thus completing the link between the actin-based cytoskeleton and the extracellular matrix. Podocyte foot processes are anchored to the glomerular basement membrane (GBM) via ITGB1 and ITGA3 integrin complex and DAG1-UTRN complex. Transmembrane proteins such as LAMA5 and CD151 bind to ITGB1 and ITGA3, respectively. The intracellular integrins combine with cytoskeletal via intermediates which include TLN1, VCL, and PAX complex and the ILK, PARVA, and LIMS1 complex. (Guanghua Hu et. al 2013 - Biomedicine and Aging Pathology vol 3)
Upon primary podocyte injury, there are multiple pathways involved in podocyte injury. "Sustaining NPHS1 and phosphorylation might contribute to both anti-apoptotic signaling and actin polymerization. The CD80 pathway may be targeted by TLR4 or blocking the binding of B7-1 to slit diaphragm structure proteins such as KIRREL2/3. PLAUR could be inhibited by interfering with binding of PLAUR and ITGAV/B3 integrin, inhibiting ITGB3 integrin activation, or inhibiting binding of ITGAV/B3 integrin to VTN. The notch pathway can be targeted by interfering with its upstream activation by blocking the TGF-β1 effect, inhibiting γ-secretase, which is required for proteolytic receptor activation, or interfering with target gene transcription." (Reiser J. et al 2010 - Kidney Int vol 77) Post podocyte development, increased activation of NOTCH1 and WNT/CTNNB1 activities contribute to glomerulosclerosis. Expression of JAG1 on the ligand-expressing cell induces proteolytic cleavage of the Notch receptor on the signal-receiving cell, releasing the NOTCH1. DKK1 inhibits WNT1 binding to LRP5/6. By inhibiting the destruction of CTNNB1, CTNNB1 is stablilized. "The CTSL pathway could be targeted by specifically inhibiting CTSL expression or activity, shifting the equilibrium of SYNPO toward the phosphorylated form by inhibiting calcineurin-mediated dephosphorylation or enhancing PKA or CAMK2B-mediated phosphorylation, protecting SYNPO and DNM1 by compounds that bind to the CTSL cleavage site, or delivering cleavage-resistant SYNPO and DNM1 mutants." (Reiser J. et al 2010 - Kidney Int vol 77)
The destruction of podocyte's cytoskeleton architecture leads to lose of normal podocyte epitopes such as VIM, SYNPO, and WT1, and lose of cyclin-dependent kinase inhibitors CDKN1C and CDKN1B. Also, podocytes acquire proliferation of CDKN1A. This leads to podocytopenia which have been shown to cause primary FSGS and then followed by end-stage renal disease (ESRD). FSGS is also induced by microRNA-193a and its downregulation of WT1, destroying podocyte foot processes.
There is insufficient evidence that segmental glomerular lesions can be caused by other drugs or toxins, apart from some used experimentally such as doxorubicin and puromycin aminonucleoside. 
Treatments such as steroids, high-dose cyclosporine, ritxuximab can reduce proteinuria based on their immunosuppressive properties and through stabilization of the podocyte actin cytoskeleton. 

Proteins on this pathway have targeted assays available via the CPTAC Assay Portal.

Interactions:
- MYO1E -- NPHS1
- MICRORNA 193A [nucleus] inhibits WT1
- (CD2AP, FAT1, PODXL, NPHS1, WT1) leads to STABILIZES PODOCYTE CYTOSKELETON
- MYH9 -- LMX1B
- TT catalyses TT
- DKK1 leads to DESTRUCTION OF PODOCYTE ARCHITECTURE
- DKK1 inhibits WNT1
- DESTRUCTION OF PODOCYTE ARCHITECTURE leads to SYNPO
- CsA inhibits SYNPO
- (VCL, PTK2, SYNPO, ACTN4, LIMS1, TLN1, ILK, DAG1, PARVA, UTRN) leads to PRIMARY INJURY
- PRIMARY INJURY leads to (TLR4, IRF6, RITUXIMAB, MYCOPHENOLATE MOFETIL, CD80)
- (PTPRO, KRT8, CDKN1B, CR1, PAX2, PODXL, CDKN1C, MME, VIM, CDKN1A, PCNA, MKI67, CDH2, CLDN1, WT1, SYNPO) leads to PODOCYTOPENIA
- PODOCYTOPENIA leads to PRIMARY FSGS
- PRIMARY FSGS leads to End stage renal disease
- ANTICLA4 leads to CD80
- RITUXIMAB leads to (TLR4, IRF6, RITUXIMAB, MYCOPHENOLATE MOFETIL, CD80)
- NCK1 leads to P13K
- NCK1 leads to ACTIN
- P13K leads to AKT1
- AKT1 is converted to APOPTOSIS
- MYCOPHENOLATE MOFETIL leads to CD80
- FYN leads to NPHS1
- NOTCH1 leads to CTNNB1 (dashed line)
- CTNNB1 leads to NOTCH1 (dashed line)
- CALCIUM leads to CALCINEURIN
- CALCIUM leads to CALCIUM

Also drawn, without a connecting line: (COL4A5, COL4A3, COL4A4); NPHS1; NPHS2; PLCE1; CD2AP; ACTN4; TRPC6; INF2; MYO1E; LMX1B; SCARB2; CD151; PODXL; ITGB4; LAMB2; FAT1; MT-TL1; WT1; SMARCAL1; MYH9; PCNA [nucleus]; IRF6; YWHAQ; CTSL; MKI67 [nucleus]; CAMK2B; VIM; LRP5; LRP6; TLR4; NOTCH1; PTPRO; CDKN1A; MME; PAX2; SYNPO [extracellular region]; CR1; KRT8; CDH2; CLDN1; UTRN [extracellular region]; PLCG1; VCL [extracellular region]; LIMS1 [extracellular region]; CDKN1C; ILK [extracellular region]; CDKN1B; TLN1 [extracellular region]; ITGAV; DAG1 [extracellular region]; EFCAB13 (ITGB3); TGFB1; ITGA3; VTN

Genes and proteins (71): ITGAV, TLR4, CAMK2B, AKT1, DNM1, KIRREL3, ITGB3, VCL, JAG1, KIRREL2, NCK1, CD151, CTSL, PTPRO, LAMA5, DKK1, FYN, PLAUR, PTK2, IRF6, VTN, YWHAQ, SYNPO, TGFB1, AGRN, CD2AP, KRT8, NPHS2, LAMB2, NPHS1, PLCG1, CDKN1B, CR1, PAX2, PODXL, LMX1B, MYO1E, SCARB2, FAT1, ITGB4, COL4A5, CDKN1C, MME, VIM, CDKN1A, PLCE1, ACTN4, MYH9, SMARCAL1, WT1, INF2, TRPC6, PCNA, MKI67, CDH2, CLDN1, COL4A3, COL4A4, CD80, NOTCH1, CTNNB1, LRP6, LRP5, TLN1, ILK, ITGB1, ITGA3, DAG1, PARVA, UTRN, WNT1

Metabolites: CsA (PubChem-compound 5284373), RITUXIMAB (CAS 174722-31-7), MYCOPHENOLATE MOFETIL (PubChem-compound 5281078)

Diagram labels: Podocyte-associated genetic glomerular diseases; Legend; TRANSMISSION; CHROMOSOME; PROTEIN; GENE; TYPE; TT: Therapeutic target increase; 19Q13.1; Autosomal recessive; TT: Therapeutic target decrease; 1Q25-Q31; 10Q23; 6P12.3; Autosomal dominant / Autosomal recessive; 19Q13; Autosomal dominant; 11Q21-22; 14Q; 15Q21-Q22; 9Q33.3; 4Q21.1; 11P15.5; 17Q25; 3P21; NUCLEUS; Maternal; PODOCYTE; 11P13; 2Q35; Complex; 22Q12.3; GLOMERULAR BASEMENT MEMBRANE; F-ACTIN; PKA; NORMAL PODOCYTE; Y-SECRETASE; NORMAL EPITOPES; Proteins involved in podocyte cytoskeleton; SLIT DIAPHRAGM DISRUPTION; PAX
Notes on components:
- CDH2: "CADHERIN" originally
References:
- Hu, G et al. (2013) Mechanism of podocyte detachment: Targeting transmembrane molecules between podocytes and glomerular basement membrane Biomedicine & Aging Pathology. DOI doi.org/10.1016/j.biomag.2013.01.007
- Reiser J et al. (2010) Toward the development of podocyte-specific drugs. Kidney Int. PMID 20130528
- Canaud G et al. (2010) Therapeutic approach to focal and segmental glomerulosclerosis recurrence in kidney transplant recipients. Transplant Rev (Orlando). PMID 20537521
- Kato H et al. (2012) Repair problems in podocytes: Wnt, Notch, and glomerulosclerosis. Semin Nephrol. PMID 22958489
- Gebeshuber CA et al. (2013) Focal segmental glomerulosclerosis is induced by microRNA-193a and its downregulation of WT1. Nat Med. PMID 23502960
- Rood IM et al. (2012) Genetic causes of focal segmental glomerulosclerosis: implications for clinical practice. Nephrol Dial Transplant. PMID 22334613
- Meyrier A (2011) Focal and segmental glomerulosclerosis: multiple pathways are involved. Semin Nephrol. PMID 21839365
- Howie AJ (2011) Problems with 'focal segmental glomerulosclerosis'. Pediatr Nephrol. PMID 21125407